L-isoleucine biosynthesis in Halarcobacter mediterraneus

Class: Amino-acid biosynthesis. Proteins placed by automatic annotation (unreviewed entries).

Sub-pathway: L-isoleucine from 2-oxobutanoate
Step 1 of 4: acetolactate synthase (EC 2.2.1.6). Genes: ilvB (CP965_02175, A0A4Q1AX15), CP965_02180 (A0A4Q1B6P7)
  2 pyruvate + H(+) = (2S)-2-acetolactate + CO2 [RHEA:25249]
Step 2 of 4: ketol-acid reductoisomerase (NADP(+)) (EC 1.1.1.86); ketol-acid reductoisomerase [NAD(P)(+)] (EC 1.1.1.383). Genes: ilvC (CP965_06650, A0A4Q1B5A4)
  (2R)-2,3-dihydroxy-3-methylbutanoate + NADP(+) = (2S)-2-acetolactate + NADPH + H(+) [RHEA:22068]
  (2R,3R)-2,3-dihydroxy-3-methylpentanoate + NADP(+) = (S)-2-ethyl-2-hydroxy-3-oxobutanoate + NADPH + H(+) [RHEA:13493]
Step 3 of 4: dihydroxy-acid dehydratase (EC 4.2.1.9). Genes: ilvD (CP965_07060, A0A4Q1AUG7)
  (2R)-2,3-dihydroxy-3-methylbutanoate = 3-methyl-2-oxobutanoate + H2O [RHEA:24809]
  (2R,3R)-2,3-dihydroxy-3-methylpentanoate = (S)-3-methyl-2-oxopentanoate + H2O [RHEA:27694]
Step 4 of 4: branched-chain-amino-acid transaminase (EC 2.6.1.42). Genes: ilvE (CP965_08505, A0A4Q1AVI3)
  L-isoleucine + 2-oxoglutarate = (S)-3-methyl-2-oxopentanoate + L-glutamate [RHEA:24801]
  L-valine + 2-oxoglutarate = 3-methyl-2-oxobutanoate + L-glutamate [RHEA:24813]
  L-leucine + 2-oxoglutarate = 4-methyl-2-oxopentanoate + L-glutamate [RHEA:18321]
